Organism: Leucobacter triazinivorans. Proteins placed by automatic annotation (unreviewed entries).

Other members. Genes: EVS81_11970 (A0A4P6KG44)

Pathway: GDP-alpha-D-mannose biosynthesis (nucleotide-sugar biosynthesis) in Leucobacter triazinivorans.
